Organism: Pseudobutyrivibrio xylanivorans DSM 14809. Proteins placed by automatic annotation (unreviewed entries).

Member: glycine hydroxymethyltransferase (EC 2.1.2.1). Genes: glyA (SAMN02745725_00052, A0A1M6A172)
  (6R)-5,10-methylene-5,6,7,8-tetrahydrofolate + glycine + H2O = (6S)-5,6,7,8-tetrahydrofolate + L-serine [RHEA:15481]
Member: methylenetetrahydrofolate reductase (NADH) (EC 1.5.1.54); methylenetetrahydrofolate reductase [NAD(P)H] (EC 1.5.1.20). Genes: SAMN02745725_01426 (A0A1M6F9K7)
  (6S)-5-methyl-5,6,7,8-tetrahydrofolate + NAD(+) = (6R)-5,10-methylene-5,6,7,8-tetrahydrofolate + NADH + H(+) [RHEA:19821]
Member: formate--tetrahydrofolate ligase (EC 6.3.4.3). Genes: fhs (SAMN02745725_02238, A0A1M6I942)
  (6S)-5,6,7,8-tetrahydrofolate + formate + ATP = (6R)-10-formyltetrahydrofolate + ADP + phosphate [RHEA:20221]
Member: methenyltetrahydrofolate cyclohydrolase (EC 3.5.4.9); methylenetetrahydrofolate dehydrogenase (NADP(+)) (EC 1.5.1.5). Genes: folD (SAMN02745725_01312, A0A1M6ES69)
  (6R)-5,10-methenyltetrahydrofolate + H2O = (6R)-10-formyltetrahydrofolate + H(+) [RHEA:23700]
  (6R)-5,10-methylene-5,6,7,8-tetrahydrofolate + NADP(+) = (6R)-5,10-methenyltetrahydrofolate + NADPH [RHEA:22812]

Pathway: tetrahydrofolate interconversion (one-carbon metabolism) in Pseudobutyrivibrio xylanivorans DSM 14809.
